Organism: Ostreococcus lucimarinus
Source: MapMan bin assignment (Mercator4 X4, Ensembl Plants 39)

COG1 component (1):
OSTLU_17608

COG2 component (1):
- OSTLU_34351 (predicted protein)

COG3 component (1):
- OSTLU_35884 (predicted protein)

COG5 component (1):
OSTLU_1175

COG6 component (1):
OSTLU_37578

COG7 component (1):
- OSTLU_16194 (hypothetical protein)

COG8 component (1):
OSTLU_29203

MapMan bin: Vesicle trafficking > target membrane tethering > COG (Conserved-Oligomeric Golgi) complex
Identifier: 22.7.2
Parent bin: Vesicle trafficking > target membrane tethering
Child terms with annotated genes: Vesicle trafficking > target membrane tethering > COG (Conserved-Oligomeric Golgi) complex > COG1 component (1); Vesicle trafficking > target membrane tethering > COG (Conserved-Oligomeric Golgi) complex > COG2 component (1); Vesicle trafficking > target membrane tethering > COG (Conserved-Oligomeric Golgi) complex > COG3 component (1); Vesicle trafficking > target membrane tethering > COG (Conserved-Oligomeric Golgi) complex > COG5 component (1); Vesicle trafficking > target membrane tethering > COG (Conserved-Oligomeric Golgi) complex > COG6 component (1); Vesicle trafficking > target membrane tethering > COG (Conserved-Oligomeric Golgi) complex > COG7 component (1); Vesicle trafficking > target membrane tethering > COG (Conserved-Oligomeric Golgi) complex > COG8 component (1)
